UDP-alpha-D-xylose biosynthesis in Achlya hypogyna

Class: Nucleotide-sugar biosynthesis. Proteins placed by automatic annotation (unreviewed entries).

Other members. Genes: ACHHYP_06764 (A0A1V9YRX1)
